Sulfolobales Mexican rudivirus 1

Carbohydrate-active enzymes of this genome, by CAZy family (locus or protein name [GenBank protein]).
Taxonomy ID: 1245909
Lineage: Viruses; Adnaviria; Zilligvirae; Taleaviricota; Tokiviricetes; Ligamenvirales; Rudiviridae; Icerudivirus; unclassified Icerudivirus
GlycosylTransferases (GT) in 2 proteins

GT4 (2): ORF [AFV51237.1]; ORF [AFV51254.1]